Mycolic acid biosynthesis in Microbispora rosea

Class: Lipid metabolism. Proteins placed by automatic annotation (unreviewed entries).

Member: enoyl-[acyl-carrier-protein] reductase (NADH) (EC 1.3.1.9). Genes: SAMN05421833_116142 (A0A1N7E4C4)
  a 2,3-saturated acyl-[ACP] + NAD(+) = a (2E)-enoyl-[ACP] + NADH + H(+) [RHEA:10240]
